Organism: Homo sapiens
Evidence: text mining, prediction, high-throughput screens or automatic expansion of pathway diagrams; not curated as such by hand

Text-mined or predicted regulation:
1. Transcription factors without a cited paper, each regulates transcription of [this gene product]: CEBPA, CTCF, EGR1, ESR1, ETS1, FOS, PRDM14, RUNX1, TAL1, TFAP2C, ZNF263 [PAZAR, DoRothEA confidence D]; RFX5 [ENCODE-proximal]; ZNF274 [ReMap, DoRothEA confidence D]

Intercellular roles and location: intracellular

Target: ZNF429
Identifier: Q86V71
Protein name: Zinc finger protein 429